Organism: Linum usitatissimum
Source: PlantRegMap
Method: promoter motif matches that lie in conserved elements or pass the FunTFBS conservation filter

Targets with a functional binding site (FunTFBS) (2):
Lus10009360.g, Lus10028062.g

Regulon: Lus10021199.g targets
